Organism: Adonisia turfae CCMR0081. Proteins placed by automatic annotation (unreviewed entries).

Sub-pathway: glutathione from L-cysteine and L-glutamate
Step 2 of 2: glutathione synthase (EC 6.3.2.3). Genes: gshB (DXZ20_28665, A0A6M0RTP4)
  gamma-L-glutamyl-L-cysteine + glycine + ATP = glutathione + ADP + phosphate + H(+) [RHEA:13557]

Pathway: glutathione biosynthesis (sulfur metabolism) in Adonisia turfae CCMR0081.
